Pathway: Adipocytokine signaling pathway - Gavia stellata (red-throated loon)
KEGG pathway gste04920
Organism: Gavia stellata (red-throated loon) (Eukaryotes > Animals > Birds > other Neoaves)
The steps and any description are KEGG's general ones. This genome's genes are matched to them by orthology.
Only part of this genome's gene assignments is listed here.
Class: Organismal Systems > Endocrine system

## Interactions and regulation (reference wiring, genes placed by orthology)
  104256345 [TNFRSF1A] activates TRADD.
  TRADD activates TRAF2.
  TRAF2 indirectly activates MTOR, MAPK9/MAPK8/MAPK10 and CHUK/IKBKB.
  MTOR inhibits IRS4.
  CHUK/IKBKB phosphorylates NFKBIA.
  CHUK/IKBKB inhibits IRS4 by phosphorylation.
  MAPK9/MAPK8/MAPK10 inhibits IRS4 by phosphorylation.
  NFKB1 dissociates from NFKBIA.
  PRKCQ activates CHUK/IKBKB and MAPK9/MAPK8/MAPK10.
  PRKCQ is linked to Diacylglycerol (relation type not given).
  AKT3/AKT1/AKT2 is linked to N-Acylsphingosine (relation type not given).
  CD36/104259211 [CD36] is linked to Fatty acid (relation type not given).
  ACSL5 group (ACSL5, ACSL6, ACSL3, ACSL4, ACSL1, ACSBG1, ACSBG2) is linked to Fatty acid (relation type not given).
  LEPR activates JAK2.
  LEPR indirectly activates PPARA and STK11.
  JAK2 activates STAT3 and PTPN11/104261814 [PTPN11] by phosphorylation.
  STAT3 represses expression of NPY.
  PPARA is linked to Long-chain fatty acid (relation type not given).
  STK11 activates PRKAA2 group (PRKAA2, PRKAA1, PRKAB2, PRKAB1, PRKAG2, PRKAG3) by phosphorylation.
  PRKAA2 group indirectly inhibits PCK1 and G6PC1.
  PRKAA2 group inhibits ACACB by phosphorylation.
  ADIPOQ activates ADIPOR2.
  ADIPOR2 indirectly activates PPARA.
  ADIPOR2 binds APPL1.
  Calcium cation activates CAMKK2.
  CAMKK2 activates PRKAA2 group by phosphorylation.
  RXRA/RXRG is linked to 9-cis-Retinoic acid (relation type not given).

## Genes
  G6PC1 (104258712): glucose-6-phosphatase [K01084; EC 3.1.3.9]
  PCK1 (104256731): phosphoenolpyruvate carboxykinase (GTP) [K01596; EC 4.1.1.32]
  ACSL5 (104250995): long-chain-fatty-acid--CoA ligase 5-like [K01897; EC 6.2.1.3]
  ACSL6 (104256755): long-chain-fatty-acid--CoA ligase 6-like isoform X1 [K01897; EC 6.2.1.3]
  ACSL3 (104257661): long-chain-fatty-acid--CoA ligase 3 [K01897; EC 6.2.1.3]
  ACSL4 (104257855): long-chain-fatty-acid--CoA ligase 4 isoform X1 [K01897; EC 6.2.1.3]
  ACSL1 (104264358): long-chain-fatty-acid--CoA ligase 1 [K01897; EC 6.2.1.3]
  ACACB (104259302): acetyl-CoA carboxylase / biotin carboxylase 2 [K01946; EC 6.4.1.2, 6.3.4.14, 2.1.3.15]
  NFKB1 (104261864): nuclear factor NF-kappa-B p105 subunit [K02580]
  104256345: tumor necrosis factor receptor superfamily member 1A-like [K03158]
  TRADD (104251945): tumor necrosis factor receptor type 1-associated DEATH domain protein [K03171]
  TRAF2 (104261965): TNF receptor-associated factor 2 [K03173; EC 2.3.2.27]
  MAPK9 (104255912): mitogen-activated protein kinase 9 isoform X1 [K04440; EC 2.7.11.24]
  MAPK8 (104261666): mitogen-activated protein kinase 8 isoform X1 [K04440; EC 2.7.11.24]
  MAPK10 (104262317): mitogen-activated protein kinase 10 [K04440; EC 2.7.11.24]
  JAK2 (104259584): tyrosine-protein kinase JAK2 [K04447; EC 2.7.10.2]
  AKT3 (104251128): RAC-gamma serine/threonine-protein kinase [K04456; EC 2.7.11.1]
  AKT1 (104253346): RAC-alpha serine/threonine-protein kinase [K04456; EC 2.7.11.1]
  AKT2 (104263412): RAC-beta serine/threonine-protein kinase [K04456; EC 2.7.11.1]
  CHUK (104260485): inhibitor of nuclear factor kappa-B kinase subunit alpha [K04467; EC 2.7.11.10]
  STAT3 (104262038): LOW QUALITY PROTEIN: signal transducer and activator of transcription 3 [K04692]
  NFKBIA (104258165): NF-kappa-B inhibitor alpha [K04734]
  LEPR (104264427): leptin receptor [K05062]
  NPY (104258002): LOW QUALITY PROTEIN: pro-neuropeptide Y [K05232]
  104259211: platelet glycoprotein 4-like [K06259]
  CD36 (104261285): platelet glycoprotein 4 [K06259]
  IRS4 (104260229): insulin receptor substrate 2 [K07187]
  PRKAA2 (104250291): 5'-AMP-activated protein kinase catalytic subunit alpha-2 [K07198; EC 2.7.11.31]
  PRKAA1 (104253423): 5'-AMP-activated protein kinase catalytic subunit alpha-1 [K07198; EC 2.7.11.31]
  PRKAB2 (104261053): 5'-AMP-activated protein kinase, regulatory beta subunit [K07199]
  PRKAB1 (104264631): 5'-AMP-activated protein kinase, regulatory beta subunit [K07199]
  PRKAG2 (104251694): 5'-AMP-activated protein kinase, regulatory gamma subunit [K07200]
  PRKAG3 (104260762): 5'-AMP-activated protein kinase, regulatory gamma subunit [K07200]
  MTOR (104256593): LOW QUALITY PROTEIN: serine/threonine-protein kinase mTOR [K07203; EC 2.7.11.1]
  IKBKB (104250915): inhibitor of nuclear factor kappa-B kinase subunit beta [K07209; EC 2.7.11.10]
  104261814: tyrosine-protein phosphatase non-receptor type 11-like [K07293; EC 3.1.3.48]
  PTPN11 (104263928): tyrosine-protein phosphatase non-receptor type 11 [K07293; EC 3.1.3.48]
  PPARA (104264402): peroxisome proliferator-activated receptor alpha [K07294]
  ADIPOQ (104264083): adiponectin [K07296]
  ADIPOR2 (104264419): adiponectin receptor [K07297]
  STK11 (104256871): serine/threonine-protein kinase STK11 [K07298; EC 2.7.11.1]
  CAMKK2 (104256117): calcium/calmodulin-dependent protein kinase kinase 2 [K07359; EC 2.7.11.17]
  RXRA (104258485): retinoic acid receptor RXR-alpha [K08524]
  RXRG (104257196): retinoic acid receptor RXR-gamma [K08526]
  APPL1 (104250578): DCC-interacting protein 13 alpha [K08733]
  ACSBG1 (104252106): long-chain-fatty-acid---CoA ligase [K15013; EC 6.2.1.3]
  ACSBG2 (104253794): long-chain-fatty-acid---CoA ligase [K15013; EC 6.2.1.3]
  PRKCQ (104260420): protein kinase C theta type [K18052; EC 2.7.11.13]
